A KEGG organism pathway
Organism: Shewanella piezotolerans (Prokaryotes > Bacteria > other Gammaproteobacteria > Shewanella)
The steps and any description are KEGG's general ones. This genome's genes are matched to them by orthology.

Reaction sequence 1:
1) Acetyl-CoA + Oxaloacetate <=> Citrate. Citrate + CoA <=> Acetyl-CoA + H2O + Oxaloacetate (R00351, EC 2.3.3.1, 2.3.3.5). Catalysed by citrate synthase: swp_2957, swp_2959; 2-methylcitrate synthase: swp_2429.
2) Citrate <=> Isocitrate. Citrate <=> cis-Aconitate + H2O (R01325, EC 4.2.1.3). Catalysed by aconitate hydratase 2 / 2-methylisocitrate dehydratase: swp_4740. Then: Isocitrate <=> cis-Aconitate + H2O (R01900, EC 4.2.1.3). Catalysed by aconitate hydratase 2 / 2-methylisocitrate dehydratase: swp_4740. Alternatively: Citrate <=> Isocitrate (R01324, EC 4.2.1.3). Catalysed by aconitate hydratase 2 / 2-methylisocitrate dehydratase: swp_4740.
3) Isocitrate => 2-Oxoglutarate. Isocitrate + NADP+ <=> Oxalosuccinate + NADPH + H+ (R01899, EC 1.1.1.42). Catalysed by isocitrate dehydrogenase: swp_1868. Then: Oxalosuccinate <=> 2-Oxoglutarate + CO2 (R00268, EC 1.1.1.42). Catalysed by isocitrate dehydrogenase: swp_1868. Alternatively: Isocitrate + NADP+ <=> 2-Oxoglutarate + CO2 + NADPH + H+ (R00267, EC 1.1.1.42). Catalysed by isocitrate dehydrogenase: swp_1868. Alternatively: Isocitrate + NAD+ <=> 2-Oxoglutarate + CO2 + NADH + H+ (R00709, EC 1.1.1.41). Catalysed by isocitrate dehydrogenase (NAD+): swp_3606.
4) 2-Oxoglutarate + Enzyme N6-(lipoyl)lysine => [Dihydrolipoyllysine-residue succinyltransferase] S-succinyldihydrolipoyllysine. 2-Oxoglutarate + Thiamin diphosphate <=> 3-Carboxy-1-hydroxypropyl-ThPP + CO2 (R00621, EC 1.2.4.2). Catalysed by 2-oxoglutarate dehydrogenase E1 component: swp_2949. Then: 3-Carboxy-1-hydroxypropyl-ThPP + Enzyme N6-(lipoyl)lysine <=> [Dihydrolipoyllysine-residue succinyltransferase] S-succinyldihydrolipoyllysine + Thiamin diphosphate (R03316, EC 1.2.4.2). Catalysed by 2-oxoglutarate dehydrogenase E1 component: swp_2949. Alternatively: 2-Oxoglutarate + Enzyme N6-(lipoyl)lysine <=> [Dihydrolipoyllysine-residue succinyltransferase] S-succinyldihydrolipoyllysine + CO2 (R01700, EC 1.2.4.2). Catalysed by 2-oxoglutarate dehydrogenase E1 component: swp_2949.
5) [Dihydrolipoyllysine-residue succinyltransferase] S-succinyldihydrolipoyllysine <=> Succinyl-CoA + Enzyme N6-(dihydrolipoyl)lysine. Succinyl-CoA + Enzyme N6-(dihydrolipoyl)lysine <=> CoA + [Dihydrolipoyllysine-residue succinyltransferase] S-succinyldihydrolipoyllysine (R02570, EC 2.3.1.61). Catalysed by 2-oxoglutarate dehydrogenase E2 component (dihydrolipoamide succinyltransferase): swp_2948.
6) Enzyme N6-(dihydrolipoyl)lysine <=> Enzyme N6-(lipoyl)lysine. Enzyme N6-(dihydrolipoyl)lysine + NAD+ <=> Enzyme N6-(lipoyl)lysine + NADH + H+ (R07618, EC 1.8.1.4). Catalysed by dihydrolipoyl dehydrogenase: swp_4749.
7) Succinyl-CoA <=> Succinate. ATP + Succinate + CoA <=> ADP + Orthophosphate + Succinyl-CoA (R00405, EC 6.2.1.5). Catalysed by succinyl-CoA synthetase alpha subunit: swp_2946; succinyl-CoA synthetase beta subunit: swp_2947.
8) Succinate <=> Fumarate. Quinone + Succinate <=> Hydroquinone + Fumarate (R02164, EC 1.3.5.1). Catalysed by succinate dehydrogenase flavoprotein subunit: swp_0430; succinate dehydrogenase flavoprotein subunit: swp_2952; succinate dehydrogenase iron-sulfur subunit: swp_2950; succinate dehydrogenase cytochrome b subunit: swp_2955; succinate dehydrogenase membrane anchor subunit: swp_2953; succinate dehydrogenase iron-sulfur subunit: swp_0431; succinate dehydrogenase subunit C: swp_0428, swp_0429.
9) Fumarate <=> (S)-Malate. (S)-Malate <=> Fumarate + H2O (R01082, EC 4.2.1.2). Catalysed by fumarate hydratase, class I: swp_2633.
10) (S)-Malate <=> Oxaloacetate. (S)-Malate + NAD+ <=> Oxaloacetate + NADH + H+ (R00342, EC 1.1.1.37). Catalysed by malate dehydrogenase: swp_4100.

Reaction sequence 2:
1) Pyruvate + Thiamin diphosphate => 2-(alpha-Hydroxyethyl)thiamine diphosphate. Pyruvate + Thiamin diphosphate <=> 2-(alpha-Hydroxyethyl)thiamine diphosphate + CO2 (R00014, EC 1.2.4.1). Catalysed by pyruvate dehydrogenase E1 component: swp_4752.
2) 2-(alpha-Hydroxyethyl)thiamine diphosphate + Enzyme N6-(lipoyl)lysine <=> [Dihydrolipoyllysine-residue acetyltransferase] S-acetyldihydrolipoyllysine + Thiamin diphosphate (R03270, EC 1.2.4.1). Catalysed by pyruvate dehydrogenase E1 component: swp_4752.
3) [Dihydrolipoyllysine-residue acetyltransferase] S-acetyldihydrolipoyllysine <=> Acetyl-CoA + Enzyme N6-(dihydrolipoyl)lysine. Acetyl-CoA + Enzyme N6-(dihydrolipoyl)lysine <=> CoA + [Dihydrolipoyllysine-residue acetyltransferase] S-acetyldihydrolipoyllysine (R02569, EC 2.3.1.12). Catalysed by pyruvate dehydrogenase E2 component (dihydrolipoyllysine-residue acetyltransferase): swp_4751.
Alternative to steps 1-3: Pyruvate => Acetyl-CoA. Pyruvate + CoA + NAD+ <=> Acetyl-CoA + CO2 + NADH + H+ (R00209, EC 1.2.1.104). Catalysed by pyruvate dehydrogenase E1 component: swp_4752; dihydrolipoyl dehydrogenase: swp_4749; pyruvate dehydrogenase E2 component (dihydrolipoyllysine-residue acetyltransferase): swp_4751.
4) Enzyme N6-(dihydrolipoyl)lysine <=> Enzyme N6-(lipoyl)lysine. Reaction R07618 (swp_4749), as in step 6 of reaction sequence 1.

Further reactions:
Oxaloacetate => Phosphoenolpyruvate. ATP + Oxaloacetate <=> ADP + Phosphoenolpyruvate + CO2 (R00341, EC 4.1.1.49). Catalysed by phosphoenolpyruvate carboxykinase (ATP): swp_0182.
Fumarate <=> Succinate. Succinate + 2 Ferricytochrome c <=> Fumarate + 2 Ferrocytochrome c (R13137, EC 1.3.2.4). Catalysed by fumarate reductase (cytochrome): swp_4352.

Compounds on the reference map, across all species:
Pyruvate; Acetyl-CoA; 2-Oxoglutarate; Oxaloacetate; Succinate; Thiamin diphosphate; Phosphoenolpyruvate; Succinyl-CoA; Fumarate; (S)-Malate; Citrate; Isocitrate; cis-Aconitate; 2-(alpha-Hydroxyethyl)thiamine diphosphate; Oxalosuccinate; 3-Carboxy-1-hydroxypropyl-ThPP; Enzyme N6-(lipoyl)lysine; Enzyme N6-(dihydrolipoyl)lysine; [Dihydrolipoyllysine-residue succinyltransferase] S-succinyldihydrolipoyllysine; [Dihydrolipoyllysine-residue acetyltransferase] S-acetyldihydrolipoyllysine

The pathway described above: Citrate cycle (TCA cycle) - Shewanella piezotolerans
KEGG pathway swp00020
Class: Metabolism > Carbohydrate metabolism

The citrate cycle (TCA cycle, Krebs cycle) is an important aerobic pathway for the final steps of the oxidation of carbohydrates and fatty acids. The cycle starts with acetyl-CoA, the activated form of acetate, derived from glycolysis and pyruvate oxidation for carbohydrates and from beta oxidation of fatty acids. The two-carbon acetyl group in acetyl-CoA is transferred to the four-carbon compound of oxaloacetate to form the six-carbon compound of citrate. In a series of reactions two carbons in citrate are oxidized to CO2 and the reaction pathway supplies NADH for use in the oxidative phosphorylation and other metabolic processes. The pathway also supplies important precursor metabolites including 2-oxoglutarate. At the end of the cycle the remaining four-carbon part is transformed back to oxaloacetate. According to the genome sequence data, many organisms seem to lack genes for the full cycle, but contain genes for specific segments.

Modules complete in this genome:
Citrate cycle, first carbon oxidation, oxaloacetate => 2-oxoglutarate (M00010)
Citrate cycle, second carbon oxidation, 2-oxoglutarate => oxaloacetate (M00011)
Gluconeogenesis, oxaloacetate => fructose-6P (M00003)
Citrate cycle (TCA cycle, Krebs cycle) (M00009)
Pyruvate oxidation, pyruvate => acetyl-CoA (M00307)
Methylcitrate cycle (M00982)

Related pathways:
Glycolysis / Gluconeogenesis; Fatty acid biosynthesis; Fatty acid degradation; Oxidative phosphorylation; Arginine biosynthesis; Alanine, aspartate and glutamate metabolism; Valine, leucine and isoleucine degradation; Tyrosine metabolism; D-Amino acid metabolism; Glyoxylate and dicarboxylate metabolism
